# Novobiocin biosynthesis - Paramagnetospirillum magneticum
KEGG pathway mag00401
Organism: Paramagnetospirillum magneticum (Prokaryotes > Bacteria > Alphaproteobacteria > Paramagnetospirillum)
Genes are placed on KEGG's reference pathway by orthology. The organism may not use every step.
Class: Metabolism > Biosynthesis of other secondary metabolites

[Reactions]
- L-Tyrosine <=> 3-(4-Hydroxyphenyl)pyruvate. L-Tyrosine + 2-Oxoglutarate <=> 3-(4-Hydroxyphenyl)pyruvate + L-Glutamate (R00734, EC 2.6.1.1, 2.6.1.9). Catalysed by aspartate aminotransferase: amb0555; histidinol-phosphate aminotransferase: amb0130, amb3974.
- Prephenate => 3-(4-Hydroxyphenyl)pyruvate. Prephenate + NAD+ <=> 3-(4-Hydroxyphenyl)pyruvate + CO2 + NADH + H+ (R01728, EC 1.3.1.12). Catalysed by cyclohexadieny/prephenate dehydrogenase: amb3975.
